# Oxidative Phosphorylation (SMP0440763)

Organism: Escherichia coli HS
Category: Metabolite Pathway / Metabolic
Propagated by homology from SMP0000936

## Summary
The process of oxidative phosphorylation involves multiple interactions of ubiquinone with succinic acid, resulting in a fumaric acid and ubiquinol. Ubiquinone interacts with succinic acid through a succinate:quinone oxidoreductase resulting in a fumaric acid an ubiquinol. This enzyme has various cofactors, ferroheme b, 2FE-2S, FAD, and 3Fe-4S iron-sulfur cluster. Then 2 ubiquinol interact with oxygen and 4 hydrogen ion through a cytochrome bd-I terminal oxidase resulting in a 4 hydrogen ion transferred into the periplasmic space, 2 water returned into the cytoplasm and 2 ubiquinone, which stay in the inner membrane. The ubiquinone interacts with succinic acid through a succinate:quinone oxidoreductase resulting in a fumaric acid an ubiquinol. Then 2 ubiquinol interacts with oxygen and 4 hydrogen ion through a cytochrome bd-II terminal oxidase resulting in a 4 hydrogen ion transferred into the periplasmic space, 2 water returned into the cytoplasm and 2 ubiquinone, which stay in the inner membrane. The ubiquinone interacts with succinic acid through a succinate:quinone oxidoreductase resulting in a fumaric acid an ubiquinol. The 2 ubiquinol interact with oxygen and 8 hydrogen ion through a cytochrome bo terminal oxidase resulting in a 8 hydrogen ion transferred into the periplasmic space, 2 water returned into the cytoplasm and 2 ubiquinone, which stays in the inner membrane. The ubiquinone then interacts with 5 hydrogen ion through a NADH dependent ubiquinone oxidoreductase I resulting in NAD, hydrogen ion released into the periplasmic space and an ubiquinol. The ubiquinol is then processed reacting with oxygen, and 4 hydrogen through a ion cytochrome bd-I terminal oxidase resulting in 4 hydrogen ions released into the periplasmic space, 2 water molecules into the cytoplasm and 2 ubiquinones. The ubiquinone then interacts with 5 hydrogen ion through a NADH dependent ubiquinone oxidoreductase I resulting in NAD, hydrogen ion released into the periplasmic space and an ubiquinol. The 2 ubiquinol interact with oxygen and 8 hydrogen ion through a cytochrome bo terminal oxidase resulting in a 8 hydrogen ion transferred into the periplasmic space, 2 water returned into the cytoplasm and 2 ubiquinone, which stays in the inner membrane.

## Proteins
succinate dehydrogenase, FeS subunit; succinate dehydrogenase; succinate dehydrogenase fumarate reductase, membrane anchor subunit;   succinate:quinone oxidoreductase, FAD binding protein; cytochrome bd-I terminal oxidase - CydX subunit; Cytochrome bd-II oxidase subunit 1; Cytochrome bd-II oxidase subunit 2; Cytochrome o ubiquinol oxidase protein cyoD; Ubiquinol oxidase subunit 2; Ubiquinol oxidase subunit 1; Cytochrome o ubiquinol oxidase subunit 3; NADH-quinone oxidoreductase subunit A; NADH-quinone oxidoreductase subunit H; NADH-quinone oxidoreductase subunit J; NADH-quinone oxidoreductase subunit K; NADH-quinone oxidoreductase subunit L; NADH-quinone oxidoreductase subunit M; NADH-quinone oxidoreductase subunit N; NADH-quinone oxidoreductase subunit E; NADH-quinone oxidoreductase subunit F; NADH-quinone oxidoreductase subunit B; NADH-quinone oxidoreductase subunit G; NADH-quinone oxidoreductase subunit C/D; NADH-quinone oxidoreductase subunit I; Cytochrome d ubiquinol oxidase subunit 1; Cytochrome d ubiquinol oxidase subunit 2

## Genes in the diagram
sdhD, cydX, cyoD, cyoA, cyoB, cyoC, nuoA, nuoH, nuoJ, nuoK, nuoL, nuoM, nuoN, nuoE, nuoF, nuoB, nuoG, nuoC, nuoI, cydA, cydB

## Compounds and other labels in the diagram
2Fe-2S; 3Fe-4S iron-sulfur cluster; 4Fe-4S; Copper; FAD; ferroheme b; Fumaric acid; Heme D; Heme O; Hydrogen Ion; NAD; NADH; Oxygen; Succinic acid; Ubiquinol-1; Ubiquinone-1; Water

## References
PMID 6383359, PMID 8905232, PMID 9278503, PMID 2843510, PMID 16738553